Gut microbiome atlas model msp_1008: Peptidoglycan biosynthesis
Organism: unclassified ML615J-28 Tenericutes (metagenomic species pangenome msp_1008)
11 reactions.
The model file names no subsystems; reactions are grouped by the subsystem or pathway that their identifiers have in BiGG, VMH, KEGG or MetaCyc, so a group may be only a fragment of its pathway.

1. UDP-N-acetylmuramoyl-L-alanyl-D-glutamate:L-lysine ligase, EC 6.3.2.7
   ATP + L-Lysine + UDP-N-acetylmuramoyl-L-alanyl-D-glutamate => ADP + Phosphate + H+ + UDP-N-acetylmuramoyl-L-alanyl-D-glutamyl-L-lysine  (cytosol)

2. UDP-N-acetylmuramoyl-L-alanyl-D-glutamyl-L-lysine:alanyl-D-alanine, EC 6.3.2.10
   ATP + Ala-Ala + UDP-N-acetylmuramoyl-L-alanyl-D-glutamyl-L-lysine => ADP + Phosphate + H+ + UDP-N-acetylmuramoyl-L-alanyl-D-glutamyl-L-lysyl-D-alanyl-D-alanine  (cytosol)

3. UDP-N-acetylmuramoyl-L-alanyl-D-glutamate:L-lysine ligase, EC 6.3.2.7
   ATP + L-Lysine + UDP-N-acetylmuramoyl-L-alanyl-D-glutamate => ADP + Phosphate + H+ + UDP-N-acetylmuramoyl-L-alanyl-gamma-D-glutamyl-L-lysine  (cytosol)

4. UDP-N-acetylmuramoyl-L-alanyl-D-glutamyl-L-lysine:alanyl-D-alanine, EC 6.3.2.10
   ATP + Ala-Ala + UDP-N-acetylmuramoyl-L-alanyl-gamma-D-glutamyl-L-lysine => ADP + Phosphate + H+ + UDPMurAc(oyl-L-Ala-D-gamma-Glu-L-Lys-D-Ala-D-Ala)  (cytosol)

5. UDPMurAc(oyl-L-Ala-D-gamma-Glu-L-Lys-D-Ala-D-Ala):undecaprenyl-, EC 2.7.8.13
   Undecaprenylphosphate + UDPMurAc(oyl-L-Ala-D-gamma-Glu-L-Lys-D-Ala-D-Ala) <=> UMP + MurAc(oyl-L-Ala-D-gamma-Glu-L-Lys-D-Ala-D-Ala)-diphospho- undecaprenol  (cytosol)

6. UDPMurAc(oyl-L-Ala-D-gamma-Glu-L-Lys-D-Ala-D-Ala):undecaprenyl-, EC 2.7.8.13
   Undecaprenylphosphate + UDP-N-acetylmuramoyl-L-alanyl-D-glutamyl-6-carboxy-L-lysyl-D-alanyl- D-alanine <=> UMP + Undecaprenyl-diphospho-N-acetylmuramoyl-L-alanyl-D-glutamyl-meso-2-6-diaminopimeloyl-D-alanyl-D-alanine  (cytosol)

7. UDP-N-acetylglucosamine-N-acetylmuramyl-(pentapeptide)pyrophosphoryl-undecaprenol N-acetylglucosamine transferase, EC 2.4.1.227
   UDP-N-acetylglucosamine + Undecaprenyl-diphospho-N-acetylmuramoyl-L-alanyl-D-glutamyl-meso-2-6-diaminopimeloyl-D-alanyl-D-alanine <=> UDP + Undecaprenyl-diphospho-N-acetylmuramoyl--N-acetylglucosamine-L-ala-D-glu-meso-2-6-diaminopimeloyl-D-ala-D-ala  (cytosol)

8. UDP-N-acetylglucosamine-N-acetylmuramyl-(pentapeptide)pyrophosphoryl-undecaprenol N-acetylglucosamine transferase, EC 2.4.1.227
   UDP-N-acetylglucosamine + MurAc(oyl-L-Ala-D-gamma-Glu-L-Lys-D-Ala-D-Ala)-diphospho- undecaprenol <=> UDP + Undecaprenyl-diphospho-N-acetylmuramoyl-(N-acetylglucosamine)-L-alanyl-gamma-D-glutamyl-L-lysyl-D-alanyl-D-alanine  (cytosol)

9. Undecaprenyl-diphospho-N-acetylmuramoyl-(N-acetylglucosamine)-, EC 6.3.1.2
   ATP + NH3 + Undecaprenyl-diphospho-N-acetylmuramoyl-(N-acetylglucosamine)-L-alanyl-gamma-D-glutamyl-L-lysyl-D-alanyl-D-alanine => ADP + Phosphate + H+ + Undecaprenyl-diphospho-N-acetylmuramoyl-(N-acetylglucosamine)-L-alanyl-D-isoglutaminyl-L-lysyl-D-alanyl-D-alanine  (cytosol)

10. ATP:undecaprenol phosphotransferase, EC 2.7.1.66
   ATP + Undecaprenol => ADP + Undecaprenylphosphate  (cytosol)

11. Undecaprenyl-diphosphate phosphohydrolase, EC 3.6.1.27
   H2O + Bactoprenyl diphosphate => Phosphate + H+ + Undecaprenylphosphate  (cytosol)